Organism: Petunia inflata
Source: PlantRegMap (part 1 of 2)
Method: promoter scan with the factor's binding motif, no further support

Genes with the motif in their promoter (1863):
Peinf101Scf00382g16017 Peinf101Scf02382g06022 Peinf101Scf01442t00001 Peinf101Scf01236g00001 Peinf101Scf00692g22028 Peinf101Scf02382g08035 Peinf101Scf00384g07015 Peinf101Scf00255g10034 Peinf101Scf02246g02027 Peinf101Scf00507g08001 Peinf101Scf00034g08003 Peinf101Scf03573t00001 Peinf101Scf01180g08017 Peinf101Scf00055g14022 Peinf101Scf00056g11020 Peinf101Scf00710t03001 Peinf101Scf00797g11013 Peinf101Scf00456g03019 Peinf101Scf00850g05006 Peinf101Scf00386g02020 Peinf101Scf03443g01038 Peinf101Scf03017g00023 Peinf101Scf00809g06018 Peinf101Scf01632g01018 Peinf101Scf00507g15013
Peinf101Scf03422g00005 Peinf101Scf00517g00023 Peinf101Scf01371g00001 Peinf101Scf02075g00009 Peinf101Scf05758g00002 Peinf101Scf00394t04001 Peinf101Scf02699t00003 Peinf101Scf00962g16031 Peinf101Scf01777t01001 Peinf101Scf00992g04022 Peinf101Scf00395g03023 Peinf101Scf00677g05009 Peinf101Scf00381g15028 Peinf101Scf00434g07019 Peinf101Scf04269g00035 Peinf101Scf01595g09009 Peinf101Scf01843g00006 Peinf101Scf00197g03012 Peinf101Scf00239t05001 Peinf101Scf02102g00011 Peinf101Scf02616g00012 Peinf101Scf02476g00022 Peinf101Scf01436g04007 Peinf101Scf01737g02005 Peinf101Scf00820g00034
Peinf101Scf00820g01036 Peinf101Scf00995g01001 Peinf101Scf00426g05012 Peinf101Scf00733t10001 Peinf101Scf02269g00022 Peinf101Scf00049t16003 Peinf101Scf01453g00004 Peinf101Scf00594g12001 Peinf101Scf02138g03028 Peinf101Scf00532g03014 Peinf101Scf00185g03018 Peinf101Scf00049g04021 Peinf101Scf01164g07013 Peinf101Scf00606g03020 Peinf101Scf00148g05021 Peinf101Scf01480t06001 Peinf101Scf01593t03001 Peinf101Scf00193g14015 Peinf101Scf03618g00005 Peinf101Scf00887g05032 Peinf101Scf00500g16037 Peinf101Scf01142g09040 Peinf101Scf01192g08046 Peinf101Scf00370g03017 Peinf101Scf00305g06006
Peinf101Scf02808g00016 Peinf101Scf00359g08034 Peinf101Scf03315g00002 Peinf101Scf01278g09076 Peinf101Scf01203g11017 Peinf101Scf01748g00005 Peinf101Scf00823t02001 Peinf101Scf00457g09032 Peinf101Scf00056g05007 Peinf101Scf00578g02018 Peinf101Scf00459g05030 Peinf101Scf02612g00019 Peinf101Scf03069g02006 Peinf101Scf00565g02014 Peinf101Scf00057g09001 Peinf101Scf00872g05016 Peinf101Scf00176t06001 Peinf101Scf00118g09023 Peinf101Scf00657g03026 Peinf101Scf00665g05005 Peinf101Scf00231g09013 Peinf101Scf00217g05001 Peinf101Scf00901g04008 Peinf101Scf00444g13001 Peinf101Scf01853g00038
Peinf101Scf00050t07001 Peinf101Scf00791g12003 Peinf101Scf01556g09043 Peinf101Scf01844g04020 Peinf101Scf00306g06009 Peinf101Scf00229g20030 Peinf101Scf00131g16010 Peinf101Scf00001g04014 Peinf101Scf00133t02001 Peinf101Scf03781g00006 Peinf101Scf00120g14033 Peinf101Scf01093t03001 Peinf101Scf01186g07019 Peinf101Scf00476g06042 Peinf101Scf01482g14028 Peinf101Scf00832t03001 Peinf101Scf00571g08015 Peinf101Scf01633g11068 Peinf101Scf07326g00024 Peinf101Scf03526g04018 Peinf101Scf00094t13001 Peinf101Scf00204g13011 Peinf101Scf00682g01030 Peinf101Scf00058g00006 Peinf101Scf03268g00006
Peinf101Scf01331t02001 Peinf101Scf00237g01006 Peinf101Scf01844g05027 Peinf101Scf01938g01006 Peinf101Scf00883g08011 Peinf101Scf01862g04051 Peinf101Scf00564g11008 Peinf101Scf01093g12017 Peinf101Scf01368g06029 Peinf101Scf06306g00013 Peinf101Scf00301g05022 Peinf101Scf00094g00005 Peinf101Scf00249g02004 Peinf101Scf02945g00001 Peinf101Scf00253t00001 Peinf101Scf02382g08043 Peinf101Scf01775g09029 Peinf101Scf02318g02060 Peinf101Scf01767g01047 Peinf101Scf04380g00042 Peinf101Scf00845g01014 Peinf101Scf01844g07018 Peinf101Scf03887g00004 Peinf101Scf00404g00011 Peinf101Scf01642g01024
Peinf101Scf00125g08025 Peinf101Scf01793g00007 Peinf101Scf00336g15008 Peinf101Scf00734g00014 Peinf101Scf00645g13002 Peinf101Scf01309g00018 Peinf101Scf01406g00009 Peinf101Scf01539t05001 Peinf101Scf04526g00009 Peinf101Scf01611g04001 Peinf101Scf00094g02025 Peinf101Scf00197g28022 Peinf101Scf01969g02014 Peinf101Scf01427g01020 Peinf101Scf00236g27024 Peinf101Scf01168g03024 Peinf101Scf01190g02028 Peinf101Scf00304t09001 Peinf101Scf02030g08045 Peinf101Scf00073t08001 Peinf101Scf01317g02034 Peinf101Scf00587t06001 Peinf101Scf01035g02031 Peinf101Scf01098g00004 Peinf101Scf00392g01021
Peinf101Scf03358g00019 Peinf101Scf04403g03073 Peinf101Scf01186g04041 Peinf101Scf00753g00002 Peinf101Scf10864g00004 Peinf101Scf01329g05003 Peinf101Scf01784g02022 Peinf101Scf03596g00023 Peinf101Scf00692g00016 Peinf101Scf00095g11039 Peinf101Scf01057g02011 Peinf101Scf02052g00015 Peinf101Scf00732g00006 Peinf101Scf00258g01007 Peinf101Scf01326g07005 Peinf101Scf03539g00044 Peinf101Scf01034g00020 Peinf101Scf01734g06049 Peinf101Scf02312g03017 Peinf101Scf00554g04007 Peinf101Scf00546g06025 Peinf101Scf00830t04001 Peinf101Scf01294g07017 Peinf101Scf00071t09001 Peinf101Scf00797t02001
Peinf101Scf00789g01015 Peinf101Scf00461g09004 Peinf101Scf01033g00010 Peinf101Scf00500g20023 Peinf101Scf05988g00014 Peinf101Scf01997g03024 Peinf101Scf00736g18006 Peinf101Scf02218g00004 Peinf101Scf00373g10013 Peinf101Scf00208g03001 Peinf101Scf00471g09013 Peinf101Scf00420g00017 Peinf101Scf00946g03006 Peinf101Scf01822g03016 Peinf101Scf00468g01021 Peinf101Scf00500g16029 Peinf101Scf00796g03025 Peinf101Scf00395g04029 Peinf101Scf01174t01001 Peinf101Scf00522g04018 Peinf101Scf02312g02030 Peinf101Scf01633g04036 Peinf101Scf00077g04015 Peinf101Scf13917g00004 Peinf101Scf00567g02046
Peinf101Scf00175g00002 Peinf101Scf04508t00001 Peinf101Scf00445g09013 Peinf101Scf16700g00004 Peinf101Scf00232g10041 Peinf101Scf00468g02031 Peinf101Scf00267g22029 Peinf101Scf00606g08018 Peinf101Scf01533g04040 Peinf101Scf01648g05024 Peinf101Scf01034t00001 Peinf101Scf00501g00006 Peinf101Scf00554g05005 Peinf101Scf00036t06001 Peinf101Scf01365g02024 Peinf101Scf01077g04030 Peinf101Scf00931g05009 Peinf101Scf01401g00013 Peinf101Scf08776g00017 Peinf101Scf02160g00007 Peinf101Ctg13775588g00004 Peinf101Scf01174g07006 Peinf101Scf00994g05007 Peinf101Scf01123g14008 Peinf101Scf00070g00017
Peinf101Scf00403t11001 Peinf101Scf04686g00020 Peinf101Scf01154g03028 Peinf101Scf01115g00015 Peinf101Scf00883g12010 Peinf101Scf00792g00018 Peinf101Scf02318g11065 Peinf101Scf00197g12005 Peinf101Scf00032g04019 Peinf101Scf00468g05022 Peinf101Scf00288g04006 Peinf101Scf01436g12039 Peinf101Scf00594g22022 Peinf101Scf00645g08021 Peinf101Scf01384g00004 Peinf101Scf12511g00008 Peinf101Scf03731g00034 Peinf101Scf00716g05004 Peinf101Scf00434g11011 Peinf101Scf00070g02003 Peinf101Scf11228g00001 Peinf101Scf00055g02030 Peinf101Scf00244g07020 Peinf101Scf04186g00003 Peinf101Scf00235g10018
Peinf101Scf00889g12012 Peinf101Scf00878g04014 Peinf101Scf00702t03001 Peinf101Scf00674g05006 Peinf101Scf01832g00006 Peinf101Scf00187g05018 Peinf101Scf00255t09001 Peinf101Scf00571g20004 Peinf101Scf01077g02003 Peinf101Scf02470g01020 Peinf101Scf00506g03022 Peinf101Scf01804g00021 Peinf101Scf00889g17007 Peinf101Scf01204g00035 Peinf101Scf00236g07008 Peinf101Scf03556g00037 Peinf101Scf02631t05001 Peinf101Scf01820g01005 Peinf101Scf00120g11015 Peinf101Scf00882g02017 Peinf101Scf02476g00021 Peinf101Scf01289g06017 Peinf101Scf00569g09013 Peinf101Scf03005g02013 Peinf101Scf00735g03003
Peinf101Scf00321g05015 Peinf101Scf00650g21046 Peinf101Ctg13372844g00002 Peinf101Ctg13337182g00002 Peinf101Scf00227g04011 Peinf101Scf00692g21025 Peinf101Scf00278g00011 Peinf101Scf07426g00005 Peinf101Scf02279g04039 Peinf101Scf04403g01015 Peinf101Scf00889g07002 Peinf101Scf00461g01024 Peinf101Scf00716g06003 Peinf101Scf00193g12012 Peinf101Scf02318g07036 Peinf101Scf00545g07016 Peinf101Scf00418g01015 Peinf101Scf00959g06016 Peinf101Scf00848g07006 Peinf101Scf00779g00013 Peinf101Scf11271g00005 Peinf101Ctg13808738g00006 Peinf101Scf03221g00019 Peinf101Scf02360g00013 Peinf101Scf00150g09035
Peinf101Scf01254g07011 Peinf101Scf01468g04009 Peinf101Scf00171g00017 Peinf101Scf02318g08037 Peinf101Scf07196g00004 Peinf101Scf03123g00011 Peinf101Scf07918g00006 Peinf101Scf02701g01018 Peinf101Scf00834g01011 Peinf101Scf01402g01027 Peinf101Scf02920g00033 Peinf101Scf00605g00007 Peinf101Scf00898t04001 Peinf101Scf02242g01030 Peinf101Scf01836g00014 Peinf101Scf00519g02003 Peinf101Scf01341g01004 Peinf101Scf00197g10017 Peinf101Scf00459g03023 Peinf101Scf00578g04018 Peinf101Scf00848g05016 Peinf101Scf00471g01033 Peinf101Scf00405t13001 Peinf101Scf00363g04027 Peinf101Scf00358g02011
Peinf101Scf02876g00023 Peinf101Scf00816g06004 Peinf101Scf00500g11028 Peinf101Scf01822g07002 Peinf101Scf03382g00053 Peinf101Scf00652g08004 Peinf101Scf03538g01020 Peinf101Scf03000g00019 Peinf101Scf00331g02010 Peinf101Scf00391g01014 Peinf101Scf01475g00005 Peinf101Scf00197g32012 Peinf101Scf01748g00012 Peinf101Scf00363g04001 Peinf101Scf00471g10015 Peinf101Scf00487g04023 Peinf101Scf01036g01040 Peinf101Scf03171g00023 Peinf101Scf00763g01026 Peinf101Scf20745g00003 Peinf101Scf00965g00009 Peinf101Scf03382g00052 Peinf101Scf03058g00016 Peinf101Scf08574g00011 Peinf101Scf00601g04007
Peinf101Scf01358g00004 Peinf101Scf01009g04004 Peinf101Scf00122g04022 Peinf101Scf02792t00002 Peinf101Scf02573g01018 Peinf101Scf00889g09017 Peinf101Scf02373g00004 Peinf101Scf00471g04026 Peinf101Scf00140g25008 Peinf101Scf04746g00008 Peinf101Scf05543g00007 Peinf101Scf02712t01001 Peinf101Scf00562g10022 Peinf101Scf00879g10014 Peinf101Scf00614g11014 Peinf101Scf00138g04009 Peinf101Scf01164g03015 Peinf101Scf02656g00002 Peinf101Scf00125t12002 Peinf101Scf01645g01035 Peinf101Scf00175g04022 Peinf101Scf01556t00001 Peinf101Scf01626g00002 Peinf101Scf00889g10038 Peinf101Scf00036t12001
Peinf101Scf00621g00015 Peinf101Scf01452g12033 Peinf101Scf00763g05028 Peinf101Scf00382g02010 Peinf101Scf00914g06025 Peinf101Scf00141t04001 Peinf101Scf00680g07027 Peinf101Scf01934g00008 Peinf101Scf00304g22002 Peinf101Scf02318g00010 Peinf101Scf04011g00019 Peinf101Scf03593g00011 Peinf101Scf01676g02009 Peinf101Scf00664g08011 Peinf101Scf00629g07021 Peinf101Scf01622g00025 Peinf101Scf00382g12002 Peinf101Scf00415t15002 Peinf101Scf00896g03004 Peinf101Scf00441g04005 Peinf101Scf00281t04001 Peinf101Scf00743t00001 Peinf101Scf02046g00011 Peinf101Scf00061g03027 Peinf101Scf01262g08009
Peinf101Scf00620t03003 Peinf101Scf04017g01051 Peinf101Scf01380g03024 Peinf101Scf00594g14032 Peinf101Scf00668g02011 Peinf101Scf00645g05011 Peinf101Scf00454t00001 Peinf101Scf00921t08001 Peinf101Scf00437g06012 Peinf101Ctg13483096g00001 Peinf101Scf00845g01013 Peinf101Scf00146g15003 Peinf101Scf01192g07002 Peinf101Ctg13731160g00004 Peinf101Scf00359g00017 Peinf101Scf01119g06001 Peinf101Scf00889g00020 Peinf101Scf01436g12031 Peinf101Scf00792g00016 Peinf101Scf02353g01005 Peinf101Scf00160g07007 Peinf101Scf01709g00003 Peinf101Scf00590g12018 Peinf101Scf00261g00028 Peinf101Scf00984g05006
Peinf101Scf01077g05002 Peinf101Scf01110g01015 Peinf101Scf00434g03016 Peinf101Scf00122g03025 Peinf101Scf02613g01007 Peinf101Scf00132g14017 Peinf101Scf00318g14007 Peinf101Scf00745g00016 Peinf101Scf01201t03001 Peinf101Scf01940g00007 Peinf101Scf01226g00006 Peinf101Scf00889g10035 Peinf101Scf00140g20009 Peinf101Scf01055g00007 Peinf101Scf00219t05001 Peinf101Scf08693g00027 Peinf101Scf00484g01011 Peinf101Scf05074g00001 Peinf101Scf00586g03011 Peinf101Scf00348g00008 Peinf101Scf00680g07024 Peinf101Scf05577g00034 Peinf101Scf00226g20003 Peinf101Scf00032g23022 Peinf101Scf01452g00014
Peinf101Scf02876t00002 Peinf101Scf00610g10017 Peinf101Scf00680g05004 Peinf101Scf04055g00018 Peinf101Scf00562g10024 Peinf101Scf00214g09017 Peinf101Scf00728g05033 Peinf101Scf00107g04022 Peinf101Scf00614g13014 Peinf101Scf00911g02011 Peinf101Scf01482g00025 Peinf101Scf00131g14005 Peinf101Scf00665g03039 Peinf101Scf01368g06023 Peinf101Scf02326t03001 Peinf101Scf01154g04014 Peinf101Scf02575g00010 Peinf101Scf00065t04001 Peinf101Scf00594g19023 Peinf101Scf01267g01041 Peinf101Scf00144t00001 Peinf101Scf00797g17004 Peinf101Scf01199g04009 Peinf101Scf01068g01018 Peinf101Scf00737g03014
Peinf101Scf00719g02019 Peinf101Scf02774g01021 Peinf101Scf00289g01015 Peinf101Scf00803g00024 Peinf101Scf00151t16001 Peinf101Scf00236g21021 Peinf101Scf00137g08017 Peinf101Scf01438g02017 Peinf101Scf00682g01070 Peinf101Scf01533g05013 Peinf101Scf00038g06013 Peinf101Scf00838g06003 Peinf101Scf00548g02018 Peinf101Scf01192g08034 Peinf101Scf00361g04011 Peinf101Scf02030g08043 Peinf101Scf00756g02017 Peinf101Scf00175g14018 Peinf101Scf01329g11017 Peinf101Scf01633g01001 Peinf101Scf00167g09015 Peinf101Scf00231g14005 Peinf101Scf00180g01011 Peinf101Scf00845g00008 Peinf101Scf06583g00014
Peinf101Scf00132t11001 Peinf101Scf01262g08023 Peinf101Scf00461g07002 Peinf101Scf04781g00003 Peinf101Scf02569g04023 Peinf101Scf04944g00010 Peinf101Scf02102g00021 Peinf101Scf01022g08006 Peinf101Scf00889g15030 Peinf101Scf01645g01044 Peinf101Scf00969g06020 Peinf101Scf01219g00011 Peinf101Scf00267g17008 Peinf101Scf00181g13011 Peinf101Scf00284g04007 Peinf101Scf01671g01014 Peinf101Scf00762g12016 Peinf101Scf00228g06007 Peinf101Scf00169g01011 Peinf101Scf01748g00023 Peinf101Scf00095g06008 Peinf101Scf00930g02016 Peinf101Scf00506g11025 Peinf101Scf00679g00016 Peinf101Scf01482g15035
Peinf101Scf00750g05020 Peinf101Scf01468g01020 Peinf101Scf00267g00003 Peinf101Scf01556g09004 Peinf101Scf00702g13012 Peinf101Scf01452g14029 Peinf101Scf00076g02016 Peinf101Scf00520g07009 Peinf101Scf00137t02001 Peinf101Scf00470g01008 Peinf101Scf00154g00018 Peinf101Scf00732g01021 Peinf101Scf01099g04002 Peinf101Scf01218g09017 Peinf101Scf00066g02056 Peinf101Scf00487g15003 Peinf101Scf02290t00001 Peinf101Scf00564t01001 Peinf101Scf02587g00027 Peinf101Scf00434t10001 Peinf101Scf00590g27003 Peinf101Scf00359g01036 Peinf101Scf00957g02037 Peinf101Scf03643g00027 Peinf101Scf00793g07002
Peinf101Scf00145g18030 Peinf101Scf00255g06065 Peinf101Scf00152t10001 Peinf101Scf01025g00002 Peinf101Scf00457g26003 Peinf101Scf00264g05022 Peinf101Scf00123g01011 Peinf101Scf01172g02029 Peinf101Scf02382g07040 Peinf101Scf00553g00015 Peinf101Scf00118g09002 Peinf101Scf02279g02027 Peinf101Scf00395g05015 Peinf101Scf01786g06006 Peinf101Scf01870g00012 Peinf101Scf00829g00015 Peinf101Scf00905g02011 Peinf101Scf00577g03006 Peinf101Scf02017g01069 Peinf101Ctg13545858g00001 Peinf101Scf02008g03024 Peinf101Scf00071g01019 Peinf101Scf00022g05006 Peinf101Scf01168g02012 Peinf101Scf00427g02012
Peinf101Scf00303g09004 Peinf101Scf00665g12021 Peinf101Scf01198g00019 Peinf101Scf00925g16012 Peinf101Scf00007t07002 Peinf101Scf01556g02006 Peinf101Scf01862g04057 Peinf101Scf00386g07018 Peinf101Scf00889g08031 Peinf101Scf00898t00001 Peinf101Scf00857t05001 Peinf101Scf00113g03012 Peinf101Scf01234g09046 Peinf101Scf00960t02001 Peinf101Scf00022g05035 Peinf101Scf00441g07012 Peinf101Scf00576g00008 Peinf101Scf00562t08002 Peinf101Scf00569g00010 Peinf101Scf01581g00014 Peinf101Scf00336g08021 Peinf101Scf03005g07037 Peinf101Scf00532g01004 Peinf101Scf02558t00001 Peinf101Scf00078g01015
Peinf101Scf08797g00004 Peinf101Scf02661g00019 Peinf101Scf00968g01016 Peinf101Ctg13549672g00001 Peinf101Scf00022g03035 Peinf101Scf00571g01012 Peinf101Scf02318g11080 Peinf101Scf00753g18019 Peinf101Scf01767g01046 Peinf101Scf01725g00035 Peinf101Scf00754g02015 Peinf101Scf00133g08017 Peinf101Scf00487g06013 Peinf101Scf01326g08001 Peinf101Scf02635g00010 Peinf101Scf01510g02027 Peinf101Scf01734g00024 Peinf101Scf01510g01019 Peinf101Scf00200g07019 Peinf101Scf05184g00012 Peinf101Scf00914g04043 Peinf101Scf00633g03023 Peinf101Scf00889g15036 Peinf101Scf00957g01004 Peinf101Scf11072g00004
Peinf101Scf01123g06009 Peinf101Scf02918g01043 Peinf101Scf00073g01020 Peinf101Scf03000g00008 Peinf101Scf00957g01010 Peinf101Scf01529t01001 Peinf101Scf01648g01013 Peinf101Scf00678g00003 Peinf101Scf00438g01006 Peinf101Scf00457g26011 Peinf101Scf00551g00007 Peinf101Scf04008g00004 Peinf101Scf02760g00025 Peinf101Scf04797g00005 Peinf101Scf02501t02001 Peinf101Scf00076t09001 Peinf101Scf00427g12013 Peinf101Scf00465t03002 Peinf101Scf00269g04015 Peinf101Scf00594g00001 Peinf101Scf01648g06004 Peinf101Scf01393g06002 Peinf101Scf00716g03008 Peinf101Scf00655g12001 Peinf101Scf01047g05012
Peinf101Scf00122g03001 Peinf101Scf00665g11019 Peinf101Scf02692g00011 Peinf101Scf00962g03023 Peinf101Scf00782g16003 Peinf101Scf00300g14001 Peinf101Scf19789g00001 Peinf101Scf01574g01001 Peinf101Scf02979g00028 Peinf101Scf00094g05010 Peinf101Scf00236t04002 Peinf101Scf01737g03037 Peinf101Scf01861g00011 Peinf101Scf00179g00011 Peinf101Scf01624g00001 Peinf101Scf01093g00003 Peinf101Scf00962g00018 Peinf101Scf01182g02020 Peinf101Scf00466t00001 Peinf101Scf01349g10031 Peinf101Scf00641g01014 Peinf101Scf01063g08004 Peinf101Scf05888g00038 Peinf101Scf02575g00011 Peinf101Scf01077g17027
Peinf101Scf04042g00019 Peinf101Scf02093t01001 Peinf101Scf03350g00007 Peinf101Scf00516g03009 Peinf101Scf02712g02022 Peinf101Scf00645g03009 Peinf101Scf07561g00011 Peinf101Scf02409g00028 Peinf101Scf00840g02006 Peinf101Scf00261g11013 Peinf101Scf00081g00016 Peinf101Scf00791g01018 Peinf101Scf00969g06010 Peinf101Scf00175g13016 Peinf101Scf01068g01017 Peinf101Scf01251g04005 Peinf101Scf01570g00026 Peinf101Scf04380g00048 Peinf101Scf00351g11014 Peinf101Scf02707g00012 Peinf101Scf00336g23036 Peinf101Scf01234g02016 Peinf101Scf00613g08010 Peinf101Scf00338g08016 Peinf101Scf00558g02017
Peinf101Scf00909t06001 Peinf101Scf03408g00003 Peinf101Scf01733t03001 Peinf101Scf02008g05040 Peinf101Scf00071t03001 Peinf101Scf00212g00001 Peinf101Scf01633g00022 Peinf101Scf00019g17030 Peinf101Scf02762g01016 Peinf101Scf04011g00022 Peinf101Scf00408g03010 Peinf101Scf01533g05084 Peinf101Scf01234g08031 Peinf101Scf02161g00044 Peinf101Scf00416g05012 Peinf101Scf00985g08018 Peinf101Scf03245g00016 Peinf101Scf05251g00010 Peinf101Scf01261t00001 Peinf101Scf00049g13028 Peinf101Scf00793g02022 Peinf101Scf01048g01010 Peinf101Scf00805g06017 Peinf101Scf03236g00010 Peinf101Scf02166g00009
Peinf101Scf00092g03019 Peinf101Scf00049g09034 Peinf101Scf01348g01024 Peinf101Scf00753g14012 Peinf101Scf02160g01015 Peinf101Scf09246g00003 Peinf101Scf00444g06006 Peinf101Scf00529g02013 Peinf101Scf01271g08030 Peinf101Scf00302g01003 Peinf101Scf00500g16011 Peinf101Scf00962g22040 Peinf101Scf01564g00021 Peinf101Scf00324g02017 Peinf101Scf00336t11001 Peinf101Scf00435g05001 Peinf101Scf00168g05017 Peinf101Scf00713g10018 Peinf101Scf03522g00013 Peinf101Scf01262g08002 Peinf101Scf00055g08022 Peinf101Scf01933g06001 Peinf101Scf01933g02017 Peinf101Scf03728g00004 Peinf101Scf01349g01026
Peinf101Scf02964g00008 Peinf101Scf00963g00010 Peinf101Scf00018g02010 Peinf101Scf00655g07006 Peinf101Scf00185g06026 Peinf101Scf01533g05067 Peinf101Scf00981g01037 Peinf101Scf00044g20016 Peinf101Scf00793g04023 Peinf101Scf04861g00004 Peinf101Scf00634g04004 Peinf101Scf00084g06012 Peinf101Scf00167g07015 Peinf101Scf00594g21019 Peinf101Scf00746g02002 Peinf101Scf00459g01015 Peinf101Scf04695g00006 Peinf101Scf01784g02023 Peinf101Scf00731g01039 Peinf101Scf02506g00019 Peinf101Scf03322g00010 Peinf101Scf00070g04005 Peinf101Scf00946t04001 Peinf101Scf01300g00003 Peinf101Scf00889g20027
Peinf101Scf00606g07017 Peinf101Scf01055g02010 Peinf101Scf02756g00030 Peinf101Scf00055g05019 Peinf101Scf00078g06046 Peinf101Scf01964g01030 Peinf101Scf01099g00008 Peinf101Scf00039g23006 Peinf101Scf04373g00024 Peinf101Scf01080g00021 Peinf101Scf03744g00037 Peinf101Scf01208g03006 Peinf101Scf01794g16003 Peinf101Scf00482g06042 Peinf101Scf01218g13013 Peinf101Scf00571g06006 Peinf101Scf00777g02027 Peinf101Scf00554g05018 Peinf101Scf01427g01009 Peinf101Scf00499g00021 Peinf101Scf02318g00031 Peinf101Scf01271g07038 Peinf101Scf00284g04028 Peinf101Scf00032g07018 Peinf101Scf00676g01008
Peinf101Scf01294g03009 Peinf101Scf00438g01001 Peinf101Scf00543g09008 Peinf101Scf03171g02025 Peinf101Scf00706t02001 Peinf101Scf02332g00026 Peinf101Scf00439g00015 Peinf101Scf01533g05089 Peinf101Scf02757g01047 Peinf101Scf01442t00002 Peinf101Scf00146g04051 Peinf101Scf02974g01024 Peinf101Scf00267t18001 Peinf101Scf06814g01030 Peinf101Scf00073g13024 Peinf101Scf00113g03009 Peinf101Scf00204g08008 Peinf101Scf03402g00016 Peinf101Scf01732t00001 Peinf101Scf01020g02007 Peinf101Scf00457g15006 Peinf101Scf00317g03022 Peinf101Scf03457g00010 Peinf101Scf00034g02009 Peinf101Scf02175g00006
Peinf101Scf00590g37005 Peinf101Scf01115t01002 Peinf101Scf01267g01040 Peinf101Scf02710g01047 Peinf101Scf01142g07031 Peinf101Scf04515t00001 Peinf101Scf00872g15054 Peinf101Scf00688g11022 Peinf101Scf03671g00012 Peinf101Scf01367t02001 Peinf101Scf00738g02025 Peinf101Scf01046g00012 Peinf101Scf01329g12001 Peinf101Scf01057g02013 Peinf101Scf00832g05001 Peinf101Scf00408g13008 Peinf101Scf00427g03001 Peinf101Scf00506g00024 Peinf101Scf00317g05034 Peinf101Scf01863g00014 Peinf101Scf01918g00015 Peinf101Scf01329g00012 Peinf101Scf00653t06001 Peinf101Scf00409g04020 Peinf101Scf01633g11008
Peinf101Scf01077g14002 Peinf101Scf01214g03002 Peinf101Scf00039g13005 Peinf101Scf00229t15001 Peinf101Scf00665g19001 Peinf101Scf00633g06025 Peinf101Scf06102g00005 Peinf101Scf00992g04034 Peinf101Scf01619g00017 Peinf101Scf00265g04005 Peinf101Scf00409g05014 Peinf101Scf00142g08001 Peinf101Scf01605g07010 Peinf101Scf00140g27001 Peinf101Scf01468g00031 Peinf101Scf00095g11040 Peinf101Scf00423g17013 Peinf101Scf00265g04017 Peinf101Scf01519g08003 Peinf101Scf03171g04003 Peinf101Scf06078g00004 Peinf101Scf06311t00001 Peinf101Scf03078g00008 Peinf101Scf02292g02003 Peinf101Scf00832g04005
Peinf101Scf01850g01001 Peinf101Scf01519t06001 Peinf101Scf00778t19001 Peinf101Scf00655g04006 Peinf101Scf00699g02021 Peinf101Scf00261g08019 Peinf101Ctg13674563g00001 Peinf101Scf00959g00016 Peinf101Scf00889g03041 Peinf101Scf01149g08001 Peinf101Scf00364g06013 Peinf101Scf00620g03018 Peinf101Scf02008g03021 Peinf101Scf01427g07009 Peinf101Scf01292g02001 Peinf101Scf00373g18020 Peinf101Scf00116g06003 Peinf101Scf06747g00018 Peinf101Scf02602g02017 Peinf101Scf01208g03018 Peinf101Scf01556g04025 Peinf101Scf00281g03005 Peinf101Scf00674g04008 Peinf101Scf00056g18034 Peinf101Scf03171g01033
Peinf101Scf02296t00001 Peinf101Scf00082g17017 Peinf101Scf00120t08001 Peinf101Scf00406t00001 Peinf101Scf02382g03048 Peinf101Scf00236g20013 Peinf101Scf02131g00001 Peinf101Scf01436t09004 Peinf101Scf00137g07018 Peinf101Scf00962g16028 Peinf101Scf00554g05017 Peinf101Scf00032g00006 Peinf101Scf05608g00002 Peinf101Scf00267t01001 Peinf101Scf01142g01027 Peinf101Scf00336g22018 Peinf101Scf02318g02027 Peinf101Scf01161g01012 Peinf101Scf00261g13017 Peinf101Scf01733g00012 Peinf101Scf00317g02033 Peinf101Scf01533g00004 Peinf101Scf05096g00020 Peinf101Scf00408g04003 Peinf101Scf01035g01031

Regulon: Peinf101Scf00032g22002 targets
